Pathway: Fatty acid biosynthesis - Catenibacterium mitsuokai
KEGG pathway cmit00061
Organism: Catenibacterium mitsuokai (Prokaryotes > Bacteria > other Bacillota > Catenibacterium)
Projected from a reference pathway through KEGG orthologs, so not all of it need apply to this organism.
Class: Metabolism > Lipid metabolism

[Fatty acid biosynthesis, elongation (module M00083, complete in this genome)]
(1) Acetyl-[acyl-carrier protein] + Malonyl-[acyl-carrier protein] => Acetoacetyl-[acp]. Acetyl-[acyl-carrier protein] + Malonyl-[acyl-carrier protein] <=> Acetoacetyl-[acp] + CO2 + Acyl-carrier protein (R04355, EC 2.3.1.179). Catalysed by 3-oxoacyl-[acyl-carrier-protein] synthase II: fabF (NQ499_02040).
(2) Acetoacetyl-[acp] <=> (3R)-3-Hydroxybutanoyl-[acyl-carrier protein]. (3R)-3-Hydroxybutanoyl-[acyl-carrier protein] + NADP+ <=> Acetoacetyl-[acp] + NADPH + H+ (R04533, EC 1.1.1.100). Catalysed by 3-oxoacyl-[acyl-carrier protein] reductase: fabG (NQ499_02045), NQ499_09770.
(3) (3R)-3-Hydroxybutanoyl-[acyl-carrier protein] <=> But-2-enoyl-[acyl-carrier protein]. (3R)-3-Hydroxybutanoyl-[acyl-carrier protein] <=> But-2-enoyl-[acyl-carrier protein] + H2O (R04428, EC 4.2.1.59). Catalysed by 3-hydroxyacyl-[acyl-carrier-protein] dehydratase: fabZ (NQ499_02035).
(4) But-2-enoyl-[acyl-carrier protein] <=> Butyryl-[acp]. Butyryl-[acp] + NAD+ <=> But-2-enoyl-[acyl-carrier protein] + NADH + H+ (R04429, EC 1.3.1.9). Catalysed by enoyl-[acyl-carrier protein] reductase II: NQ499_02060.
(5) Butyryl-[acp] + Malonyl-[acyl-carrier protein] => 3-Oxohexanoyl-[acp]. Butyryl-[acp] + Malonyl-[acyl-carrier protein] <=> 3-Oxohexanoyl-[acp] + CO2 + Acyl-carrier protein (R04952, EC 2.3.1.179). Catalysed by 3-oxoacyl-[acyl-carrier-protein] synthase II: fabF.
(6) 3-Oxohexanoyl-[acp] <=> (3R)-3-Hydroxyhexanoyl-[acyl-carrier protein]. (3R)-3-Hydroxyhexanoyl-[acyl-carrier protein] + NADP+ <=> 3-Oxohexanoyl-[acp] + NADPH + H+ (R04953, EC 1.1.1.100). Catalysed by 3-oxoacyl-[acyl-carrier protein] reductase: fabG, NQ499_09770.
(7) (3R)-3-Hydroxyhexanoyl-[acyl-carrier protein] <=> trans-Hex-2-enoyl-[acp]. (3R)-3-Hydroxyhexanoyl-[acyl-carrier protein] <=> trans-Hex-2-enoyl-[acp] + H2O (R04954, EC 4.2.1.59). Catalysed by 3-hydroxyacyl-[acyl-carrier-protein] dehydratase: fabZ.
(8) trans-Hex-2-enoyl-[acp] <=> Hexanoyl-[acp]. Hexanoyl-[acp] + NAD+ <=> trans-Hex-2-enoyl-[acp] + NADH + H+ (R04955, EC 1.3.1.9). Catalysed by enoyl-[acyl-carrier protein] reductase II: NQ499_02060.
(9) Hexanoyl-[acp] + Malonyl-[acyl-carrier protein] => 3-Oxooctanoyl-[acp]. Hexanoyl-[acp] + Malonyl-[acyl-carrier protein] <=> 3-Oxooctanoyl-[acp] + CO2 + Acyl-carrier protein (R04957, EC 2.3.1.179). Catalysed by 3-oxoacyl-[acyl-carrier-protein] synthase II: fabF.
(10) 3-Oxooctanoyl-[acp] <=> (3R)-3-Hydroxyoctanoyl-[acyl-carrier protein]. (3R)-3-Hydroxyoctanoyl-[acyl-carrier protein] + NADP+ <=> 3-Oxooctanoyl-[acp] + NADPH + H+ (R04536, EC 1.1.1.100). Catalysed by 3-oxoacyl-[acyl-carrier protein] reductase: fabG, NQ499_09770.
(11) (3R)-3-Hydroxyoctanoyl-[acyl-carrier protein] <=> trans-Oct-2-enoyl-[acp]. (3R)-3-Hydroxyoctanoyl-[acyl-carrier protein] <=> trans-Oct-2-enoyl-[acp] + H2O (R04537, EC 4.2.1.59). Catalysed by 3-hydroxyacyl-[acyl-carrier-protein] dehydratase: fabZ.
(12) trans-Oct-2-enoyl-[acp] <=> Octanoyl-[acp]. Octanoyl-[acp] + NAD+ <=> trans-Oct-2-enoyl-[acp] + NADH + H+ (R04958, EC 1.3.1.9). Catalysed by enoyl-[acyl-carrier protein] reductase II: NQ499_02060.
(13) Octanoyl-[acp] + Malonyl-[acyl-carrier protein] => 3-Oxodecanoyl-[acp]. Octanoyl-[acp] + Malonyl-[acyl-carrier protein] <=> 3-Oxodecanoyl-[acp] + CO2 + Acyl-carrier protein (R04960, EC 2.3.1.179). Catalysed by 3-oxoacyl-[acyl-carrier-protein] synthase II: fabF.
(14) 3-Oxodecanoyl-[acp] <=> (3R)-3-Hydroxydecanoyl-[acyl-carrier protein]. (3R)-3-Hydroxydecanoyl-[acyl-carrier protein] + NADP+ <=> 3-Oxodecanoyl-[acp] + NADPH (R04534, EC 1.1.1.100). Catalysed by 3-oxoacyl-[acyl-carrier protein] reductase: fabG, NQ499_09770.
(15) (3R)-3-Hydroxydecanoyl-[acyl-carrier protein] <=> trans-Dec-2-enoyl-[acp]. (3R)-3-Hydroxydecanoyl-[acyl-carrier protein] <=> trans-Dec-2-enoyl-[acp] + H2O (R04535, EC 4.2.1.59). Catalysed by 3-hydroxyacyl-[acyl-carrier-protein] dehydratase: fabZ.
(16) trans-Dec-2-enoyl-[acp] <=> Decanoyl-[acp]. Decanoyl-[acp] + NAD+ <=> trans-Dec-2-enoyl-[acp] + NADH + H+ (R04961, EC 1.3.1.9). Catalysed by enoyl-[acyl-carrier protein] reductase II: NQ499_02060.
(17) Decanoyl-[acp] + Malonyl-[acyl-carrier protein] => 3-Oxododecanoyl-[acp]. Decanoyl-[acp] + Malonyl-[acyl-carrier protein] <=> 3-Oxododecanoyl-[acp] + CO2 + Acyl-carrier protein (R04963, EC 2.3.1.179). Catalysed by 3-oxoacyl-[acyl-carrier-protein] synthase II: fabF.
(18) 3-Oxododecanoyl-[acp] <=> (3R)-3-Hydroxydodecanoyl-[acyl-carrier protein]. (3R)-3-Hydroxydodecanoyl-[acyl-carrier protein] + NADP+ <=> 3-Oxododecanoyl-[acp] + NADPH + H+ (R04964, EC 1.1.1.100). Catalysed by 3-oxoacyl-[acyl-carrier protein] reductase: fabG, NQ499_09770.
(19) (3R)-3-Hydroxydodecanoyl-[acyl-carrier protein] <=> trans-Dodec-2-enoyl-[acp]. (3R)-3-Hydroxydodecanoyl-[acyl-carrier protein] <=> trans-Dodec-2-enoyl-[acp] + H2O (R04965, EC 4.2.1.59). Catalysed by 3-hydroxyacyl-[acyl-carrier-protein] dehydratase: fabZ.
(20) trans-Dodec-2-enoyl-[acp] <=> Dodecanoyl-[acyl-carrier protein]. Dodecanoyl-[acyl-carrier protein] + NAD+ <=> trans-Dodec-2-enoyl-[acp] + NADH + H+ (R04724, EC 1.3.1.9). Catalysed by enoyl-[acyl-carrier protein] reductase II: NQ499_02060.
(21) Dodecanoyl-[acyl-carrier protein] + Malonyl-[acyl-carrier protein] => 3-Oxotetradecanoyl-[acp]. Dodecanoyl-[acyl-carrier protein] + Malonyl-[acyl-carrier protein] <=> 3-Oxotetradecanoyl-[acp] + CO2 + Acyl-carrier protein (R04726, EC 2.3.1.179). Catalysed by 3-oxoacyl-[acyl-carrier-protein] synthase II: fabF.
(22) 3-Oxotetradecanoyl-[acp] <=> (3R)-3-Hydroxytetradecanoyl-[acyl-carrier protein]. (3R)-3-Hydroxytetradecanoyl-[acyl-carrier protein] + NADP+ <=> 3-Oxotetradecanoyl-[acp] + NADPH + H+ (R04566, EC 1.1.1.100). Catalysed by 3-oxoacyl-[acyl-carrier protein] reductase: fabG, NQ499_09770.
(23) (3R)-3-Hydroxytetradecanoyl-[acyl-carrier protein] <=> trans-Tetradec-2-enoyl-[acp]. (3R)-3-Hydroxytetradecanoyl-[acyl-carrier protein] <=> trans-Tetradec-2-enoyl-[acp] + H2O (R04568, EC 4.2.1.59). Catalysed by 3-hydroxyacyl-[acyl-carrier-protein] dehydratase: fabZ.
(24) trans-Tetradec-2-enoyl-[acp] <=> Tetradecanoyl-[acp]. Tetradecanoyl-[acp] + NAD+ <=> trans-Tetradec-2-enoyl-[acp] + NADH + H+ (R04966, EC 1.3.1.9). Catalysed by enoyl-[acyl-carrier protein] reductase II: NQ499_02060.
(25) Tetradecanoyl-[acp] + Malonyl-[acyl-carrier protein] => 3-Oxohexadecanoyl-[acp]. Tetradecanoyl-[acp] + Malonyl-[acyl-carrier protein] <=> 3-Oxohexadecanoyl-[acp] + CO2 + Acyl-carrier protein (R04968, EC 2.3.1.179). Catalysed by 3-oxoacyl-[acyl-carrier-protein] synthase II: fabF.
(26) 3-Oxohexadecanoyl-[acp] <=> (3R)-3-Hydroxypalmitoyl-[acyl-carrier protein]. (3R)-3-Hydroxypalmitoyl-[acyl-carrier protein] + NADP+ <=> 3-Oxohexadecanoyl-[acp] + NADPH + H+ (R04543, EC 1.1.1.100). Catalysed by 3-oxoacyl-[acyl-carrier protein] reductase: fabG, NQ499_09770.
(27) (3R)-3-Hydroxypalmitoyl-[acyl-carrier protein] <=> trans-Hexadec-2-enoyl-[acp]. (3R)-3-Hydroxypalmitoyl-[acyl-carrier protein] <=> trans-Hexadec-2-enoyl-[acp] + H2O (R04544, EC 4.2.1.59). Catalysed by 3-hydroxyacyl-[acyl-carrier-protein] dehydratase: fabZ.
(28) trans-Hexadec-2-enoyl-[acp] <=> Hexadecanoyl-[acp]. Hexadecanoyl-[acp] + NAD+ <=> trans-Hexadec-2-enoyl-[acp] + NADH + H+ (R04969, EC 1.3.1.9). Catalysed by enoyl-[acyl-carrier protein] reductase II: NQ499_02060.

[Fatty acid biosynthesis, initiation (module M00082, complete in this genome)]
(1) Acetyl-CoA <=> Malonyl-CoA. ATP + Acetyl-CoA + HCO3- <=> ADP + Orthophosphate + Malonyl-CoA (R00742, EC 6.4.1.2). Catalysed by acetyl-CoA carboxylase, biotin carboxylase subunit: NQ499_02080; acetyl-CoA carboxylase carboxyl transferase subunit alpha: NQ499_02070; acetyl-CoA carboxylase carboxyl transferase subunit beta: accD (NQ499_02075); acetyl-CoA carboxylase biotin carboxyl carrier protein: accB (NQ499_02085).
(2) Malonyl-CoA => Malonyl-[acyl-carrier protein]. Malonyl-CoA + Acyl-carrier protein <=> CoA + Malonyl-[acyl-carrier protein] (R01626, EC 2.3.1.39). Catalysed by [acyl-carrier-protein] S-malonyltransferase: fabD (NQ499_02050).
(3) From the substrate of step 1: Acetyl-CoA => Acetyl-[acyl-carrier protein]. Reaction R01624. No gene is listed for this step.
(4) Acetyl-[acyl-carrier protein] + Malonyl-[acyl-carrier protein] => Acetoacetyl-[acp]. Reaction R04355 (fabF), as in step 1 of module M00083.
  Alternative to steps 3-4: Acetyl-CoA + Malonyl-[acyl-carrier protein] => Acetoacetyl-[acp]. Acetyl-CoA + Malonyl-[acyl-carrier protein] <=> Acetoacetyl-[acp] + CoA + CO2 (R10707, EC 2.3.1.180). Catalysed by 3-oxoacyl-[acyl-carrier-protein] synthase III: NQ499_02065.

[Further reactions]
  Acyl-[acyl-carrier protein] + Malonyl-[acyl-carrier protein] => 3-Oxoacyl-[acyl-carrier protein]. Acyl-[acyl-carrier protein] + Malonyl-[acyl-carrier protein] <=> 3-Oxoacyl-[acyl-carrier protein] + CO2 + Acyl-carrier protein (R02768, EC 2.3.1.179). Catalysed by 3-oxoacyl-[acyl-carrier-protein] synthase II: fabF.
  3-Oxoacyl-[acyl-carrier protein] <=> (3R)-3-Hydroxyacyl-[acyl-carrier protein]. (3R)-3-Hydroxyacyl-[acyl-carrier protein] + NADP+ <=> 3-Oxoacyl-[acyl-carrier protein] + NADPH + H+ (R02767, EC 1.1.1.100). Catalysed by 3-oxoacyl-[acyl-carrier protein] reductase: fabG, NQ499_09770.
  (3R)-3-Hydroxyacyl-[acyl-carrier protein] <=> trans-2,3-Dehydroacyl-[acyl-carrier protein]. (3R)-3-Hydroxyacyl-[acyl-carrier protein] <=> trans-2,3-Dehydroacyl-[acyl-carrier protein] + H2O (R10208, EC 4.2.1.59). Catalysed by 3-hydroxyacyl-[acyl-carrier-protein] dehydratase: fabZ.
  trans-2,3-Dehydroacyl-[acyl-carrier protein] <=> Acyl-[acyl-carrier protein]. Acyl-[acyl-carrier protein] + NAD+ <=> trans-2,3-Dehydroacyl-[acyl-carrier protein] + NADH + H+ (R01403, EC 1.3.1.9). Catalysed by enoyl-[acyl-carrier protein] reductase II: NQ499_02060.
  Hexadecanoyl-[acp] + Malonyl-[acyl-carrier protein] => 3-Oxostearoyl-[acp]. Hexadecanoyl-[acp] + Malonyl-[acyl-carrier protein] <=> 3-Oxostearoyl-[acp] + Acyl-carrier protein + CO2 (R07762, EC 2.3.1.179). Catalysed by 3-oxoacyl-[acyl-carrier-protein] synthase II: fabF.
  3-Oxostearoyl-[acp] <=> (3R)-3-Hydroxyoctadecanoyl-[acyl-carrier protein]. 3-Oxostearoyl-[acp] + NADPH + H+ <=> (3R)-3-Hydroxyoctadecanoyl-[acyl-carrier protein] + NADP+ (R07763, EC 1.1.1.100). Catalysed by 3-oxoacyl-[acyl-carrier protein] reductase: fabG, NQ499_09770.
  (3R)-3-Hydroxyoctadecanoyl-[acyl-carrier protein] <=> (2E)-Octadecenoyl-[acp]. (3R)-3-Hydroxyoctadecanoyl-[acyl-carrier protein] <=> (2E)-Octadecenoyl-[acp] + H2O (R07764, EC 2.3.1.-, 4.2.1.-). Catalysed by 3-hydroxyacyl-[acyl-carrier-protein] dehydratase: fabZ.
  (2E)-Octadecenoyl-[acp] <=> Octadecanoyl-[acyl-carrier protein]. (2E)-Octadecenoyl-[acp] + NADH + H+ <=> Octadecanoyl-[acyl-carrier protein] + NAD+ (R07765, EC 1.3.1.9). Catalysed by enoyl-[acyl-carrier protein] reductase II: NQ499_02060.

[Other genes on the map]
  acpP (NQ499_02090): acyl carrier protein [K02078]
  NQ499_09060: acyl carrier protein [K02078]

[Modules complete in this genome]
  Fatty acid biosynthesis, initiation (M00082)
  Fatty acid biosynthesis, elongation (M00083)
